9691 (GEMsforTrophicLevels): Cholesterol biosynthesis 2
Organism: Panthera pardus
4 reactions and 4 genes.

reaction | equation | compartment | EC | gene rule | PMID
HMR_1533 | 5alpha-cholesta-7,24-dien-3beta-ol + H+ + NADPH -> lathosterol + NADP+ | cytosol | 1.3.1.72 | DHCR24 | 7946524
HMR_1557: HMR 1557 | H+ + lathosterol + NADH + O2 -> 2 H2O + NAD+ + provitamin D3 | cytosol | 1.14.21.6 | SC5D or ENSPPRG00000016733 | 11731337, 7946524
HMR_1565: Cholesterol:NADP+ Delta7-Oxidoreductase | H+ + NADPH + provitamin D3 -> cholesterol + NADP+ | cytosol | 1.3.1.21 | DHCR7 | 15670717, 7946524, 9465114
HMR_1558 | H+ + lathosterol + NADPH + O2 -> 2 H2O + NADP+ + provitamin D3 | cytosol | 1.14.21.6 | SC5D or ENSPPRG00000016733 | 11731337, 7946524

Genes: DHCR24, SC5D, ENSPPRG00000016733, DHCR7